5-phospho-alpha-D-ribose 1-diphosphate biosynthesis in Marinobacter salsuginis

Class: Metabolic intermediate biosynthesis. Proteins placed by automatic annotation (unreviewed entries).

Sub-pathway: 5-phospho-alpha-D-ribose 1-diphosphate from D-ribose 5-phosphate (route I)
Step 1 of 1: ribose-phosphate diphosphokinase (EC 2.7.6.1). Genes: prs (MS5N3_27260, A0A5M3Q0V6)
  D-ribose 5-phosphate + ATP = 5-phospho-alpha-D-ribose 1-diphosphate + AMP + H(+) [RHEA:15609]
